A KEGG organism pathway
Organism: Herbaspirillum seropedicae SmR1 (Prokaryotes > Bacteria > Betaproteobacteria > Herbaspirillum)
Genes are placed on KEGG's reference pathway by orthology. The organism may not use every step.

Reactions:
  Geranylgeranyl diphosphate => Prephytoene diphosphate. 2 Geranylgeranyl diphosphate <=> Diphosphate + Prephytoene diphosphate (R02065, EC 2.5.1.32). Catalysed by 15-cis-phytoene synthase: crtB (Hsero_2592).
  Prephytoene diphosphate => 15-cis-Phytoene. Prephytoene diphosphate <=> Diphosphate + 15-cis-Phytoene (R04218, EC 2.5.1.32). Catalysed by 15-cis-phytoene synthase: crtB.
  Prephytoene diphosphate => 15-cis-Phytoene. Prephytoene diphosphate <=> all-trans-Phytoene + Diphosphate (R07270, EC 2.5.1.32). Catalysed by 15-cis-phytoene synthase: crtB.

This pathway is Carotenoid biosynthesis - Herbaspirillum seropedicae SmR1.
KEGG pathway hse00906
Class: Metabolism > Metabolism of terpenoids and polyketides
